GMP biosynthesis in Neobacillus bataviensis LMG 21833

Class: Purine metabolism. Proteins placed by automatic annotation (unreviewed entries).

Sub-pathway: GMP from XMP (L-Gln route)
Step 1 of 1: GMP synthase (glutamine-hydrolyzing) (EC 6.3.5.2). Genes: guaA (BABA_25126, K6BUT2)
  XMP + L-glutamine + ATP + H2O = GMP + L-glutamate + AMP + diphosphate + 2 H(+) [RHEA:11680]
